Pentose and glucuronate interconversions in Arthrobacter sp. FB24
Subsystem of KBase model GCF_000196235.1, a genome-scale metabolic model of Arthrobacter sp. FB24. It holds 13 reactions and 18 genes.
The model file names no subsystems; reactions are grouped by the subsystem or pathway that their identifiers have in BiGG, VMH, KEGG or MetaCyc, so a group may be only a fragment of its pathway.

reaction | equation | compartment | EC | gene rule | PMID
ATP:D-ribulose 5-phosphotransferase | ATP + D-Ribulose <-> ADP + H+ + D-Ribulose5-phosphate | cytosol | 2.7.1.16, 2.7.1.47 | ARTH_RS01150 | -
D-xylose aldose-ketose-isomerase | Xylose <-> D-Lyxulose | cytosol | 5.3.1.5 | ARTH_RS12310 | -
ATP:D-xylulose 5-phosphotransferase | ATP + D-Lyxulose <-> ADP + H+ + D-Xylulose5-phosphate | cytosol | 2.7.1.17 | ARTH_RS12315 | -
L-ribulose-5-phosphate 4-epimerase | L-ribulose-5-phosphate <-> D-Xylulose5-phosphate | cytosol | 5.1.3.4 | ARTH_RS01155 | -
UTP:alpha-D-glucose-1-phosphate uridylyltransferase | UTP + Glucose-1-phosphate <-> PPi + UDP-glucose | cytosol | 2.7.7.9 | ARTH_RS16295 and ARTH_RS14545 | -
D-Galacturonate aldose-ketose-isomerase | D-Galacturonate <-> D-Tagaturonate | cytosol | 5.3.1.12 | ARTH_RS02560 | -
2,5-dioxopentanoate:NADP+ 5-oxidoreductase | H2O + NADP + 2,5-Dioxopentanoate -> NADPH + 2-Oxoglutarate + 2 H+ | cytosol | 1.2.1.26, 1.2.1.3 | ARTH_RS00205 and ARTH_RS16900 and ARTH_RS01205 | -
ATP:L-xylulose 1-phosphotransferase | ATP + L-Lyxulose <-> ADP + H+ + L-Xylulose 1-phosphate | cytosol | 2.7.1.5 | ARTH_RS16745 | -
D-Mannonate:NAD+ 5-oxidoreductase | NAD + D-Mannonate <-> NADH + H+ + D-Fructuronate | cytosol | 1.1.1.57 | ARTH_RS02565 | -
D-glucuronate aldose-ketose-isomerase | Glucuronate <-> D-Fructuronate | cytosol | 5.3.1.12 | ARTH_RS02560 | -
L-Arabitol:NADP+ 1-oxidoreductase | NADP + L-Lyxitol <-> NADPH + H+ + L-Arabinose | cytosol | 1.1.1.21 | ARTH_RS22425 and ARTH_RS01365 and ARTH_RS11395 and ARTH_RS03515 and ARTH_RS01350 | -
L-Arabinose aldose-ketose-isomerase | L-Arabinose <-> L-Ribulose | cytosol | 5.3.1.4 | ARTH_RS01160 | -
ATP:L-ribulose 5-phosphotransferase | ATP + L-Ribulose <-> ADP + H+ + L-ribulose-5-phosphate | cytosol | 2.7.1.16 | ARTH_RS01150 | -